Organism: Natranaerobius thermophilus JWNM-WN-LF, genome GCF_000020005.1 (Clostridia); 5 of 7 orthologous groups of one pathway present.

- PncA, Ureidoacrylate amidohydrolase (COG1335; EC 3.5.1.110): NTHER_RS03180 (WP_012447086.1, 200 aa), NTHER_RS08785 (WP_012448180.1, 221 aa), NTHER_RS09240 (WP_012448266.1, 228 aa)
- RidA, Enamine deaminase RidA (COG0251; EC 3.5.99.10): NTHER_RS08310 (WP_012448087.1, 156 aa)
- NfnB, Malonic semialdehyde reductase (COG0778; EC 1.1.1.298): NTHER_RS03025 (WP_012447056.1, 163 aa), NTHER_RS03085 (WP_012447066.1, 250 aa), NTHER_RS07870 (WP_012448005.1, 287 aa), NTHER_RS08835 (WP_012448190.1, 251 aa), NTHER_RS10810 (WP_012448549.1, 176 aa)
- RutF, NADH-flavin reductase (COG1853; EC 1.5.1.42): NTHER_RS10390 (WP_012448464.1, 186 aa)
- UraA, Xanthine/uracil permease (COG2233): NTHER_RS05520 (WP_012447548.1, 430 aa)
Not found in this genome: SsuD (COG2141), YdfG (COG4221)

Pathway or system: Pyrimidine degradation.
